EMBL GEMs Amycolatopsis balhimycina FH 1894 DSM 44591: Folate Metabolism
Organism: Amycolatopsis balhimycina FH 1894 DSM 44591
12 reactions and 13 genes.
The model file names no subsystems; reactions are grouped by the subsystem or pathway that their identifiers have in BiGG, VMH, KEGG or MetaCyc, so a group may be only a fragment of its pathway.

reaction | equation | compartment | EC | gene rule | PMID
Folate reductase | NADPH + Folate → 7,8-Dihydrofolate + NADP+ | cytosol | 1.5.1.3 | WP_020647242.1 | -
Glycolaldehyde dehydrogenase | Glycolaldehyde + H2O + NAD+ → Glycolate + 2 H+ + NADH | cytosol | 1.2.1.21 | WP_020639854.1 or WP_020646262.1 | -
2-amino-4-hydroxy-6-hydroxymethyldihydropteridine diphosphokinase | ATP + 2 Amino 4 hydroxy 6 hydroxymethyl 7 8 dihydropteridine → AMP + H+ + 2 Amino 4 hydroxy 6 hydroxymethyl 7 8 dihydropteridine diphosphate | cytosol | - | WP_020641947.1 | -
Dihydropteroate synthase | 4-Aminobenzoate + 2 Amino 4 hydroxy 6 hydroxymethyl 7 8 dihydropteridine diphosphate → Dihydropteroate + Diphosphate | cytosol | 2.5.1.15 | WP_020639286.1 or WP_020641949.1 or WP_026469016.1 | -
Formyltetrahydrofolate deformylase | 10-Formyltetrahydrofolate + H2O → Formate + H+ + 5,6,7,8-Tetrahydrofolate | cytosol | 3.5.1.10 | WP_020640792.1 or WP_026468864.1 | -
Glycine Cleavage System | Glycine + NAD+ + 5,6,7,8-Tetrahydrofolate → CO2 + 5,10-Methylenetetrahydrofolate + NADH + Ammonium | cytosol | 2.1.2.10 | WP_020638359.1 | -
Methylenetetrahydrofolate dehydrogenase (NADP) | 5,10-Methylenetetrahydrofolate + NADP+ ⇌ 5,10-Methenyltetrahydrofolate + NADPH | cytosol | 1.5.1.5 | WP_026468921.1 | -
Methenyltetrahydrofolate cyclohydrolase | H2O + 5,10-Methenyltetrahydrofolate ⇌ 10-Formyltetrahydrofolate + H+ | cytosol | 3.5.4.9 | WP_026468921.1 | -
Methylenetetrahydrofolate dehydrogenase  NAD | 5,10-Methylenetetrahydrofolate + NAD+ → 5,10-Methenyltetrahydrofolate + NADH | cytosol | 1.5.1.15 | WP_020638255.1 or WP_026468921.1 | -
5,10-methylenetetrahydrofolate reductase (NADH) | 2 H+ + 5,10-Methylenetetrahydrofolate + NADH → 5-Methyltetrahydrofolate + NAD+ | cytosol | 1.5.1.20 | WP_020644801.1 | -
5,10-methylenetetrahydrofolate reductase (NADH) | H+ + 5,10-Methylenetetrahydrofolate + NADH → 5-Methyltetrahydrofolate + NAD+ | cytosol | 1.5.1.20 | WP_020644801.1 | -
5 10 methylenetetrahydrofolatereductase  NADPH | 2 H+ + 5,10-Methylenetetrahydrofolate + NADPH → 5-Methyltetrahydrofolate + NADP+ | cytosol | 1.5.1.20 | WP_020644801.1 | -